Mmp14
Organism: Mus musculus (translated from human by orthology)
Modification: cleavage
Protein name: Matrix metalloproteinase-14

Substrates and sites (the sources may list a subunit or partner of the modifying enzyme):
1. Acan: Gln373 [HPRD; PMID 11854269, 9688535]
2. Ccl7: Gly27 [HPRD; PMID 10947989, 12149192]
3. Fga: Leu106 [SIGNOR; PMID 10930399]; Phe118 [SIGNOR; PMID 10930399]
4. Kiss1: Gly120 [HPRD; PMID 12879005]
5. Mmp13: Gly55 [HPRD; PMID 8663255]; Glu104 [HPRD; PMID 8663255]